# DNA damage response > DNA repair polymerase activities > DNA polymerase kappa (POLK)

Organism: Trochodendron aralioides
Source: MapMan bin assignment (PLAZA 5.0)

Genes assigned to this bin (1):
- TAR381G0324

Identifier: 14.2.3
Parent bin: DNA damage response > DNA repair polymerase activities
